A KEGG organism pathway
Organism: Actinomyces slackii (Prokaryotes > Bacteria > Actinomycetota > Actinomyces)
Genes are placed on KEGG's reference pathway by orthology. The organism may not use every step.

Reactions:
  3-Hydroxyanthranilate => Cinnavalininate. 2 3-Hydroxyanthranilate + 4 Oxygen <=> Cinnavalininate + 2 Superoxide + 2 Hydrogen peroxide + 2 H+ (R02670, EC 1.11.1.6). Catalysed by catalase: katA (NCTC11923_02235).
  2-Oxoadipate => Glutaryl-CoA. 2-Oxoadipate + CoA + NAD+ <=> Glutaryl-CoA + CO2 + NADH + H+ (R01933, EC 1.2.1.-). Catalysed by dihydrolipoyl dehydrogenase: pdhD (NCTC11923_02039).

Name of this pathway: Tryptophan metabolism - Actinomyces slackii
KEGG pathway asla00380
Class: Metabolism > Amino acid metabolism
